Organism: Candidatus Thiodiazotropha CDECU1, genome GCF_963455295.1 (Gammaproteobacteria); 4 of 4 orthologous groups of one pathway present.

- SerA, Phosphoglycerate dehydrogenase (COG0111; EC 1.1.1.95): R2K28_RS13070 (WP_316364958.1, 391 aa)
  (2R)-3-phosphoglycerate + NAD(+) = 3-phosphooxypyruvate + NADH + H(+)
- SerC, Phosphoserine aminotransferase (COG1932; EC 2.6.1.52): R2K28_RS13075 (WP_316364960.1, 360 aa)
  (1) O-phospho-L-serine + 2-oxoglutarate = 3-phosphooxypyruvate + L-glutamate. (2) 4-(phosphooxy)-L-threonine + 2-oxoglutarate = (R)-3-hydroxy-2-oxo-4-phosphooxybutanoate + L-glutamate
- SerB, Phosphoserine phosphatase (COG0560; EC 3.1.3.3): R2K28_RS02285 (WP_316367806.1, 476 aa), R2K28_RS16185 (WP_316366056.1, 218 aa)
  (1) O-phospho-L-serine + H2O = L-serine + phosphate. (2) O-phospho-D-serine + H2O = D-serine + phosphate
- GlyA, Glycine/serine hydroxymethyltransferase (COG0112; EC 2.1.2.1): R2K28_RS13380 (WP_316365065.1, 418 aa)
  (6R)-5,10-methylene-5,6,7,8-tetrahydrofolate + glycine + H2O = (6S)-5,6,7,8-tetrahydrofolate + L-serine

Pathway or system: Serine biosynthesis.
